L-histidine biosynthesis in Streptococcus salivarius K12

Class: Amino-acid biosynthesis. Proteins placed by automatic annotation (unreviewed entries).

Sub-pathway: L-histidine from 5-phospho-alpha-D-ribose 1-diphosphate
Step 1 of 9: ATP phosphoribosyltransferase (EC 2.4.2.17). Genes: hisG (RSSL_01978, J7THX5)
  1-(5-phospho-beta-D-ribosyl)-ATP + diphosphate = 5-phospho-alpha-D-ribose 1-diphosphate + ATP [RHEA:18473]
Step 2 of 9: phosphoribosyl-ATP diphosphatase (EC 3.6.1.31). Genes: hisE (RSSL_01971, J7TXW0)
  1-(5-phospho-beta-D-ribosyl)-ATP + H2O = 1-(5-phospho-beta-D-ribosyl)-5'-AMP + diphosphate + H(+) [RHEA:22828]
Step 3 of 9: phosphoribosyl-AMP cyclohydrolase (EC 3.5.4.19); phosphoribosyl-ATP diphosphatase (EC 3.6.1.31). Genes: hisI (RSSL_01972, J7SIJ9)
  1-(5-phospho-beta-D-ribosyl)-5'-AMP + H2O = 1-(5-phospho-beta-D-ribosyl)-5-[(5-phospho-beta-D-ribosylamino)methylideneamino]imidazole-4-carboxamide [RHEA:20049]
  1-(5-phospho-beta-D-ribosyl)-ATP + H2O = 1-(5-phospho-beta-D-ribosyl)-5'-AMP + diphosphate + H(+) [RHEA:22828]
Step 4 of 9: 1-(5-phosphoribosyl)-5-[(5-phosphoribosylamino)methylideneamino]imidazole-4-carboxamide isomerase (EC 5.3.1.16). Genes: hisA (RSSL_01974, J7T6Z7)
  1-(5-phospho-beta-D-ribosyl)-5-[(5-phospho-beta-D-ribosylamino)methylideneamino]imidazole-4-carboxamide = 5-[(5-phospho-1-deoxy-D-ribulos-1-ylimino)methylamino]-1-(5-phospho-beta-D-ribosyl)imidazole-4-carboxamide [RHEA:15469]
Step 5 of 9: imidazole glycerol-phosphate synthase (EC 4.3.2.10). Genes: hisF (RSSL_01973, J7THX8)
  5-[(5-phospho-1-deoxy-D-ribulos-1-ylimino)methylamino]-1-(5-phospho-beta-D-ribosyl)imidazole-4-carboxamide + L-glutamine = D-erythro-1-(imidazol-4-yl)glycerol 3-phosphate + 5-amino-1-(5-phospho-beta-D-ribosyl)imidazole-4-carboxamide + L-glutamate + H(+) [RHEA:24793]
Step 5 of 9: imidazole glycerol-phosphate synthase (EC 4.3.2.10); glutaminase (EC 3.5.1.2). Genes: hisH (RSSL_01975, J7TRA0)
  5-[(5-phospho-1-deoxy-D-ribulos-1-ylimino)methylamino]-1-(5-phospho-beta-D-ribosyl)imidazole-4-carboxamide + L-glutamine = D-erythro-1-(imidazol-4-yl)glycerol 3-phosphate + 5-amino-1-(5-phospho-beta-D-ribosyl)imidazole-4-carboxamide + L-glutamate + H(+) [RHEA:24793]
  L-glutamine + H2O = L-glutamate + NH4(+) [RHEA:15889]
Step 6 of 9: imidazoleglycerol-phosphate dehydratase (EC 4.2.1.19). Genes: hisB (RSSL_01976, J7TXV5)
  D-erythro-1-(imidazol-4-yl)glycerol 3-phosphate = 3-(imidazol-4-yl)-2-oxopropyl phosphate + H2O [RHEA:11040]
Step 7 of 9: histidinol-phosphate transaminase (EC 2.6.1.9). Genes: hisC (RSSL_01980, J7TR94)
  L-histidinol phosphate + 2-oxoglutarate = 3-(imidazol-4-yl)-2-oxopropyl phosphate + L-glutamate [RHEA:23744]
Step 8 of 9: histidinol-phosphatase (EC 3.1.3.15). Genes: RSSL_01983 (J7THX2)
  L-histidinol phosphate + H2O = L-histidinol + phosphate [RHEA:14465]
Step 9 of 9: histidinol dehydrogenase (EC 1.1.1.23). Genes: hisD (RSSL_01977, J7SIJ8)
  L-histidinol + 2 NAD(+) + H2O = L-histidine + 2 NADH + 3 H(+) [RHEA:20641]

Not placed at a step:
Other members. Genes: hisZ (RSSL_01979, J7T6Z3)
